Organism: Oryza punctata. Proteins placed by automatic annotation (unreviewed entries).

Sub-pathway: UDP-alpha-D-glucuronate from UDP-alpha-D-glucose
Step 1 of 1: UDP-glucose 6-dehydrogenase (EC 1.1.1.22). Genes: OPUNC02G17280 (A0A0E0K0Q1), OPUNC03G20750 (A0A0E0KF91), OPUNC03G23540 (A0A0E0KG73), OPUNC03G31820 (A0A0E0KJ79), OPUNC07G00790 (A0A0E0LGA2), OPUNC12G09640 (A0A0E0MM16)
  UDP-alpha-D-glucose + 2 NAD(+) + H2O = UDP-alpha-D-glucuronate + 2 NADH + 3 H(+) [RHEA:23596]

Pathway: UDP-alpha-D-glucuronate biosynthesis (nucleotide-sugar biosynthesis) in Oryza punctata.
